Lipid IV(A) biosynthesis in Tetracentron sinense

Class: Glycolipid biosynthesis. Proteins placed by automatic annotation (unreviewed entries).

Sub-pathway: lipid IV(A) from (3R)-3-hydroxytetradecanoyl-[acyl-carrier-protein] and UDP-N-acetyl-alpha-D-glucosamine
Step 2 of 6: UDP-3-O-acyl-N-acetylglucosamine deacetylase (EC 3.5.1.108). Genes: HHK36_014808 (A0A835DC83)
  a UDP-3-O-[(3R)-3-hydroxyacyl]-N-acetyl-alpha-D-glucosamine + H2O = a UDP-3-O-[(3R)-3-hydroxyacyl]-alpha-D-glucosamine + acetate [RHEA:67816]

Not placed at a step:
Other members. Genes: HHK36_023841 (A0A834YTX9)
